Organism: Glycine max
Source: MapMan bin assignment (PLAZA 5.0)

Genes assigned to this bin (2):
- LOC100776070 (dol-P-Man:Man(7)GlcNAc(2)-PP-Dol alpha-1,6-mannosyltransferase)
- LOC100786127 (dol-P-Man:Man(7)GlcNAc(2)-PP-Dol alpha-1,6-mannosyltransferase)

MapMan bin: Protein modification > glycosylation > N-linked glycosylation > dolichol-phosphate-linked oligosaccharide precursor assembly > alpha-1,6 mannosyltransferase (ALG12)
Identifier: 18.1.1.4.6
Parent bin: Protein modification > glycosylation > N-linked glycosylation > dolichol-phosphate-linked oligosaccharide precursor assembly
